Pathway: Nitrogen metabolism - Frateuria aurantia
KEGG pathway fau00910
Organism: Frateuria aurantia (Prokaryotes > Bacteria > other Gammaproteobacteria > Frateuria)
The steps and any description are KEGG's general ones. This genome's genes are matched to them by orthology.
Class: Metabolism > Energy metabolism

The biological process of the nitrogen cycle is a complex interplay among different microorganisms catalyzing different reactions, where nitrogen is found in various oxidation states ranging from +5 in nitrate to -3 in ammonia. The core nitrogen cycle involves four reduction pathways and two oxidation pathways. Nitrogen fixation is the process of reducing atmospheric molecular nitrogen to ammonia, a biologically useful reduced form incorporated into amino acids and other vital compounds. The ability of fixing atmospheric nitrogen by the nitrogenase enzyme complex is present in restricted prokaryotes (diazotrophs). The other reduction pathways are assimilatory nitrate reduction and dissimilatory nitrate reduction both for conversion to ammonia, and denitrification. Denitrification is a respiration in which nitrate or nitrite is reduced as a terminal electron acceptor under low oxygen or anoxic conditions, producing gaseous nitrogen compounds (N2, NO and N2O) to the atmosphere. The two oxidation pathways are nitrification and anaerobic ammonium oxidation (anammox). Nitrification is the oxidation of ammonia (NH3) with oxygen into nitrite followed by the oxidation of nitrite into nitrate. The first step is performed by ammonia-oxidizing microorganisms (e.g., Nitrosomonas and Nitrosococcus) and the second step by nitrite-oxidizing microorganisms (e.g., Nitrobacter). Anammox is a biochemical process of oxidizing ammonium (NH4+) into dinitrogen gas (N2) using nitrite as an electron acceptor. It occurs in the anammoxosome, a membrane bound compartment inside the cytoplasm, of anammox bacteria (e.g., Planctomycetes).

## Reactions
* Ammonia => L-Glutamine. ATP + L-Glutamate + Ammonia <=> ADP + Orthophosphate + L-Glutamine (R00253, EC 6.3.1.2). Catalysed by glutamine synthetase: Fraau_3258.
* L-Glutamate <=> Ammonia. L-Glutamate + NAD+ + H2O <=> 2-Oxoglutarate + Ammonia + NADH + H+ (R00243, EC 1.4.1.2). Catalysed by glutamate dehydrogenase: Fraau_1886.
* L-Glutamate <=> Ammonia. L-Glutamate + NADP+ + H2O <=> 2-Oxoglutarate + Ammonia + NADPH + H+ (R00248, EC 1.4.1.13). Catalysed by glutamate synthase (NADPH) large chain: Fraau_3000; glutamate synthase (NADPH) small chain: Fraau_2999.
* L-Glutamine => L-Glutamate. 2 L-Glutamate + NADP+ <=> L-Glutamine + 2-Oxoglutarate + NADPH + H+ (R00114, EC 1.4.1.13). Catalysed by glutamate synthase (NADPH) large chain: Fraau_3000; glutamate synthase (NADPH) small chain: Fraau_2999.
* CO2 => HCO3-. HCO3- + H+ <=> CO2 + H2O (R10092, EC 4.2.1.1). Catalysed by carbonic anhydrase: Fraau_2655.
* 2-Nitropropane => Nitrite. Ethylnitronate + Oxygen + Reduced FMN <=> Acetaldehyde + Nitrite + FMN + H2O (R00025, EC 1.13.12.16). Catalysed by nitronate monooxygenase: Fraau_0655.
* Nitrile => Ammonia. Nitrile + 2 H2O <=> Carboxylate + Ammonia (R00540, EC 3.5.5.1). Catalysed by nitrilase: Fraau_0752.
